superpathway of branched chain amino acid biosynthesis

Organism: Phyllostachys edulis
Source: MosobambooCyc enzyme list, placed on PMN pathways by enzyme name (computationally predicted pathway/genome database)

Reaction steps:
[L-valine biosynthesis]
1. H+ + 2 pyruvate => (S)-2-acetolactate + CO2 (EC 2.2.1.6; ACETOLACTSYN-RXN)
   enzyme: acetolactate synthase, encoded by PH02Gene27245, PH02Gene34179, PH02Gene48981, PH02Gene28326, PH02Gene46551, PH02Gene27826, PH02Gene30946, PH02Gene34344, PH02Gene39120, PH02Gene06933, PH02Gene48587, PH02Gene23631, PH02Gene23732, PH02Gene16054
2. (S)-2-acetolactate + NADPH + H+ => (2R)-2,3-dihydroxy-3-methylbutanoate + NADP+ (EC 1.1.1.86; ACETOLACTREDUCTOISOM-RXN)
   enzyme: (2R)-2,3-dihydroxy-3-methylbutanoate:NADP+ oxidoreductase (isomerizing), encoded by PH02Gene14534, PH02Gene46656, PH02Gene04196, PH02Gene05523, PH02Gene06250, PH02Gene13344, PH02Gene47156, PH02Gene45793, PH02Gene01176, PH02Gene28809, PH02Gene30840, PH02Gene17075, PH02Gene03964, PH02Gene03965, PH02Gene38914, PH02Gene31003, PH02Gene22247, PH02Gene17345
3. (2R)-2,3-dihydroxy-3-methylbutanoate => 3-methyl-2-oxobutanoate + H2O (EC 4.2.1.9; DIHYDROXYISOVALDEHYDRAT-RXN)
   enzyme: 2,3-dihydroxy-isovalerate dehydratase, encoded by PH02Gene33157, PH02Gene31952, PH02Gene37642, PH02Gene34500
4. L-glutamate + 3-methyl-2-oxobutanoate <=> L-valine + 2-oxoglutarate (EC 2.6.1.42; BRANCHED-CHAINAMINOTRANSFERVAL-RXN)
   no enzyme is linked to this step in the database
[L-leucine biosynthesis]
5. acetyl-CoA + 3-methyl-2-oxobutanoate + H2O => (2S)-2-isopropylmalate + coenzyme A + H+ (EC 2.3.3.13; 2-ISOPROPYLMALATESYN-RXN)
   enzyme: 2-isopropylmalate synthase, encoded by PH02Gene32039, PH02Gene50072
6. (2S)-2-isopropylmalate <=> 2-isopropylmaleate + H2O (EC 4.2.1.33; 3-ISOPROPYLMALISOM-RXN)
   enzyme: (2S)-2-isopropylmalate hydro-lyase (2-isopropylmaleate-forming), encoded by PH02Gene34752, PH02Gene14599, PH02Gene40380, PH02Gene10229, PH02Gene38801, PH02Gene41570
7. 2-isopropylmaleate + H2O <=> (2R,3S)-3-isopropylmalate (EC 4.2.1.33; RXN-8991)
   enzyme: 3-isopropylmalate dehydratase, encoded by PH02Gene34752, PH02Gene14599, PH02Gene40380, PH02Gene10229, PH02Gene38801, PH02Gene41570
8. (2R,3S)-3-isopropylmalate + NAD+ => (2S)-2-isopropyl-3-oxosuccinate + NADH + H+ (EC 1.1.1.85; 3-ISOPROPYLMALDEHYDROG-RXN)
   enzyme: 3-isopropylmalate dehydrogenase, encoded by PH02Gene28236, PH02Gene23652, PH02Gene00260, PH02Gene08798, PH02Gene48227
9. H+ + (2S)-2-isopropyl-3-oxosuccinate => 4-methyl-2-oxopentanoate + CO2 (RXN-7800; spontaneous)
10. L-glutamate + 4-methyl-2-oxopentanoate <=> L-leucine + 2-oxoglutarate (EC 2.6.1.6, 2.6.1.42; BRANCHED-CHAINAMINOTRANSFERLEU-RXN)
   enzyme: leucine transaminase, encoded by PH02Gene19153, PH02Gene40620, PH02Gene13655, PH02Gene18863, PH02Gene18938, PH02Gene01621, PH02Gene02962, PH02Gene26720, PH02Gene34844, PH02Gene34847
[L-isoleucine biosynthesis I (from threonine)]
11. L-threonine => (Z)-2-aminobutenoate + H2O (RXN-15122)
   enzyme: threonine deaminase, encoded by PH02Gene09903, PH02Gene35800, PH02Gene18456
12. (Z)-2-aminobutenoate => 2-iminobutanoate (RXN-15121; spontaneous)
13. 2-iminobutanoate + H2O => 2-oxobutanoate + ammonium (EC 3.5.99.10; RXN-15123; spontaneous)
   follows step 11
14. H+ + pyruvate + 2-oxobutanoate => (S)-2-aceto-2-hydroxybutanoate + CO2 (EC 2.2.1.6; ACETOOHBUTSYN-RXN)
   no enzyme is linked to this step in the database
   follows step 11
15. H+ + (S)-2-aceto-2-hydroxybutanoate + NADPH => (R)-2,3-dihydroxy-3-methylpentanoate + NADP+ (EC 1.1.1.86; ACETOOHBUTREDUCTOISOM-RXN)
   no enzyme is linked to this step in the database
16. (R)-2,3-dihydroxy-3-methylpentanoate => (3S)-3-methyl-2-oxopentanoate + H2O (EC 4.2.1.9; DIHYDROXYMETVALDEHYDRAT-RXN)
   no enzyme is linked to this step in the database
17. L-glutamate + (3S)-3-methyl-2-oxopentanoate => L-isoleucine + 2-oxoglutarate (EC 2.6.1.42; BRANCHED-CHAINAMINOTRANSFERILEU-RXN)
   no enzyme is linked to this step in the database

Genes (62): PH02Gene27245, PH02Gene34179, PH02Gene48981, PH02Gene28326, PH02Gene46551, PH02Gene27826, PH02Gene30946, PH02Gene34344, PH02Gene39120, PH02Gene06933, PH02Gene48587, PH02Gene23631, PH02Gene23732, PH02Gene16054, PH02Gene14534, PH02Gene46656, PH02Gene04196, PH02Gene05523, PH02Gene06250, PH02Gene13344, PH02Gene47156, PH02Gene45793, PH02Gene01176, PH02Gene28809, PH02Gene30840, PH02Gene17075, PH02Gene03964, PH02Gene03965, PH02Gene38914, PH02Gene31003, PH02Gene22247, PH02Gene17345, PH02Gene33157, PH02Gene31952, PH02Gene37642, PH02Gene34500, PH02Gene32039, PH02Gene50072, PH02Gene34752, PH02Gene14599, PH02Gene40380, PH02Gene10229, PH02Gene38801, PH02Gene41570, PH02Gene28236, PH02Gene23652, PH02Gene00260, PH02Gene08798, PH02Gene48227, PH02Gene19153, PH02Gene40620, PH02Gene13655, PH02Gene18863, PH02Gene18938, PH02Gene01621, PH02Gene02962, PH02Gene26720, PH02Gene34844, PH02Gene34847, PH02Gene09903, PH02Gene35800, PH02Gene18456

Identifier: BRANCHED-CHAIN-AA-SYN-PWY
Synonyms: superpathway of L-leucine, L-valine, and L-isoleucine biosynthesis
Pathway class: Proteinogenic Amino Acid Biosynthesis
Sub-pathways: L-valine biosynthesis; L-isoleucine biosynthesis I (from threonine); L-leucine biosynthesis
Linked pathways: L-threonine -> L-threonine biosynthesis
Evidence in the reference record: computational
